Organism: Ameyamaea chiangmaiensis. Proteins placed by automatic annotation (unreviewed entries).

Sub-pathway: D-alanine from L-alanine
Step 1 of 1: alanine racemase (EC 5.1.1.1). Genes: alr (HUK82_14625, A0A850PCD1)
  L-alanine = D-alanine [RHEA:20249]

Pathway: D-alanine biosynthesis (amino-acid biosynthesis) in Ameyamaea chiangmaiensis.
